Phenylalanine metabolism in Bacteroides xylanisolvens ERR2221366
Subsystem of AGORA2 Bacteroides xylanisolvens ERR2221366, a genome-scale metabolic model of Bacteroides xylanisolvens ERR2221366, version 2.01. It holds 11 reactions and 11 genes.

reaction | equation | compartment | EC | gene rule | PMID
DDPA: 3-deoxy-D-arabino-heptulosonate 7-phosphate synthetase | D-Erythrose 4-phosphate + Water + Phosphoenolpyruvate -> 2-Dehydro-3-deoxy-D-arabino-heptonate 7-phosphate + hydrogenphosphate | cytosol | 4.1.2.15 | unknown genes and ERR2221366.contigs.RAST.CDS.4927 | -
DHQS: 3-dehydroquinate synthase | 2-Dehydro-3-deoxy-D-arabino-heptonate 7-phosphate -> 3-Dehydroquinate + hydrogenphosphate | cytosol | 4.2.3.4 | ERR2221366.contigs.RAST.CDS.3810 | -
DHQTi: 3-dehydroquinate dehydratase, irreversible | 3-Dehydroquinate -> 3-Dehydroshikimate + Water | cytosol | 4.2.1.10 | ERR2221366.contigs.RAST.CDS.4381 | -
SHK3Dr: shikimate dehydrogenase | 3-Dehydroshikimate + proton + Nicotinamide adenine dinucleotide phosphate - reduced <-> Nicotinamide adenine dinucleotide phosphate + Shikimate | cytosol | 1.1.1.25 | ERR2221366.contigs.RAST.CDS.543 | -
SHKK: shikimate kinase | ATP + Shikimate -> ADP + proton + Shikimate 5-phosphate | cytosol | 2.7.1.71 | ERR2221366.contigs.RAST.CDS.3648 | -
PSCVT: 3-phosphoshikimate 1-carboxyvinyltransferase | Phosphoenolpyruvate + Shikimate 5-phosphate <-> 5-O-(1-Carboxyvinyl)-3-phosphoshikimate + hydrogenphosphate | cytosol | 2.5.1.19 | ERR2221366.contigs.RAST.CDS.3163 | -
CHORS: chorismate synthase | 5-O-(1-Carboxyvinyl)-3-phosphoshikimate -> chorismate + hydrogenphosphate | cytosol | 4.2.3.5 | ERR2221366.contigs.RAST.CDS.2414 | -
CHORM: chorismate mutase | chorismate -> Prephenate | cytosol | 5.4.99.5 | - | -
LARGNAT: L-arogenate:2-oxoglutarate aminotransferase | L-Arogenate + Oxaloacetate <-> L-aspartate + Prephenate | cytosol | 2.6.1.57 | ERR2221366.contigs.RAST.CDS.4926 or ERR2221366.contigs.RAST.CDS.3836 | -
PPNDH: prephenate dehydratase | proton + Prephenate -> Carbon dioxide + Water + keto-phenylpyruvate | cytosol | 4.2.1.51 | ERR2221366.contigs.RAST.CDS.4925 | -
PHETA1: Phenylalanine Transaminase | 2-Oxoglutarate + L-phenylalanine <-> L-glutamate + keto-phenylpyruvate | cytosol | 2.6.1.1, 2.6.1.42, 2.6.1.5, 2.6.1.57, 2.6.1.58, 2.6.1.9 | ERR2221366.contigs.RAST.CDS.4926 or (ERR2221366.contigs.RAST.CDS.3836 and ERR2221366.contigs.RAST.CDS.1979) | -